Polyunsaturated fatty acid biosynthesis in Enhydra lutris kenyoni

Class: Lipid metabolism. Proteins placed by automatic annotation (unreviewed entries).

Member: very-long-chain 3-oxoacyl-CoA synthase (EC 2.3.1.199). Genes: LOC111145439 (A0A2Y9J512), LOC111156730 (A0A2Y9KQA1)
  a very-long-chain acyl-CoA + malonyl-CoA + H(+) = a very-long-chain 3-oxoacyl-CoA + CO2 + CoA [RHEA:32727]
Member: very-long-chain 3-oxoacyl-CoA synthase (EC 2.3.1.199). Genes: LOC111152367 (A0A2Y9K0D4)
  a very-long-chain acyl-CoA + malonyl-CoA + H(+) = a very-long-chain 3-oxoacyl-CoA + CO2 + CoA [RHEA:32727]
  (5Z,8Z,11Z,14Z)-eicosatetraenoyl-CoA + malonyl-CoA + H(+) = (7Z,10Z,13Z,16Z)-3-oxodocosatetraenoyl-CoA + CO2 + CoA [RHEA:36475]
  (9Z,12Z)-octadecadienoyl-CoA + malonyl-CoA + H(+) = (11Z,14Z)-3-oxoicosa-11,14-dienoyl-CoA + CO2 + CoA [RHEA:36503]
  (9Z,12Z,15Z)-octadecatrienoyl-CoA + malonyl-CoA + H(+) = (11Z,14Z,17Z)-3-oxoeicosatrienoyl-CoA + CO2 + CoA [RHEA:36523]
  (9Z)-octadecenoyl-CoA + malonyl-CoA + H(+) = 3-oxo-(11Z)-eicosenoyl-CoA + CO2 + CoA [RHEA:36511]
  (11Z)-octadecenoyl-CoA + malonyl-CoA + H(+) = 3-oxo-(13Z)-eicosenoyl-CoA + CO2 + CoA [RHEA:39679]
  (9Z)-hexadecenoyl-CoA + malonyl-CoA + H(+) = 3-oxo-(11Z)-octadecenoyl-CoA + CO2 + CoA [RHEA:39675]
  (6Z,9Z,12Z)-octadecatrienoyl-CoA + malonyl-CoA + H(+) = 3-oxo-(8Z,11Z,14Z)-eicosatrienoyl-CoA + CO2 + CoA [RHEA:35379]
  (6Z,9Z,12Z,15Z)-octadecatetraenoyl-CoA + malonyl-CoA + H(+) = 3-oxo-(8Z,11Z,14Z,17Z)-eicosatetraenoyl-CoA + CO2 + CoA [RHEA:35391]
Member: acyl-CoA 6-desaturase (EC 1.14.19.3). Genes: LOC111149586 (A0A2Y9JS87)
  (9Z,12Z,15Z)-octadecatrienoyl-CoA + 2 Fe(II)-[cytochrome b5] + O2 + 2 H(+) = (6Z,9Z,12Z,15Z)-octadecatetraenoyl-CoA + 2 Fe(III)-[cytochrome b5] + 2 H2O [RHEA:47144]
  (9Z,12Z)-octadecadienoyl-CoA + 2 Fe(II)-[cytochrome b5] + O2 + 2 H(+) = (6Z,9Z,12Z)-octadecatrienoyl-CoA + 2 Fe(III)-[cytochrome b5] + 2 H2O [RHEA:47140]
  (9Z,12Z,15Z,18Z,21Z)-tetracosapentaenoyl-CoA + 2 Fe(II)-[cytochrome b5] + O2 + 2 H(+) = (6Z,9Z,12Z,15Z,18Z,21Z)-tetracosahexaenoyl-CoA + 2 Fe(III)-[cytochrome b5] + 2 H2O [RHEA:36999]
  (11E)-octadecenoyl-CoA + 2 Fe(II)-[cytochrome b5] + O2 + 2 H(+) = (6Z,11E)-octadecadienoyl-CoA + 2 Fe(III)-[cytochrome b5] + 2 H2O [RHEA:46064]
  (11Z,14Z)-eicosadienoyl-CoA + 2 Fe(II)-[cytochrome b5] + O2 + 2 H(+) = (8Z,11Z,14Z)-eicosatrienoyl-CoA + 2 Fe(III)-[cytochrome b5] + 2 H2O [RHEA:39567]
  (11Z,14Z,17Z)-eicosatrienoyl-CoA + 2 Fe(II)-[cytochrome b5] + O2 + 2 H(+) = (8Z,11Z,14Z,17Z)-eicosatetraenoyl-CoA + 2 Fe(III)-[cytochrome b5] + 2 H2O [RHEA:39571]
Other members. Genes: LOC111149543 (A0A2Y9JNZ2), LOC111149609 (A0A2Y9JSF1), LOC111149587 (A0A2Y9JXW8)
